Integrated stress response (ISR) signaling pathway - Streptomyces malaysiensis HNM0141
KEGG pathway ssoi04156
Organism: Streptomyces malaysiensis HNM0141 (Prokaryotes > Bacteria > Actinomycetota > Streptomyces)
The steps and any description are KEGG's general ones. This genome's genes are matched to them by orthology.
Class: Cellular Processes > Cell growth and death

Genes
dnaK (I1A49_14235): molecular chaperone DnaK [K04043]
dnaK (I1A49_24385): molecular chaperone DnaK [K04043]
dnaK (I1A49_39870): molecular chaperone DnaK [K04043]
groL (I1A49_21085): chaperonin GroEL [K04077; EC 5.6.1.7]
groL (I1A49_26675): chaperonin GroEL [K04077; EC 5.6.1.7]
htpG (I1A49_04455): molecular chaperone HtpG [K04079]
